AMP biosynthesis via de novo pathway in Neorhizobium lilium

Class: Purine metabolism. Proteins placed by automatic annotation (unreviewed entries).

Sub-pathway: AMP from IMP
Step 1 of 2: adenylosuccinate synthase (EC 6.3.4.4). Genes: purA (EPK99_10145, A0A3S4UQT9)
  IMP + L-aspartate + GTP = N(6)-(1,2-dicarboxyethyl)-AMP + GDP + phosphate + 2 H(+) [RHEA:15753]
Step 2 of 2: adenylosuccinate lyase (EC 4.3.2.2). Genes: EPK99_17355 (A0A444LC90)
  N(6)-(1,2-dicarboxyethyl)-AMP = fumarate + AMP [RHEA:16853]
  (2S)-2-[5-amino-1-(5-phospho-beta-D-ribosyl)imidazole-4-carboxamido]succinate = 5-amino-1-(5-phospho-beta-D-ribosyl)imidazole-4-carboxamide + fumarate [RHEA:23920]
